Organism: Litorivita pollutaquae. Proteins placed by automatic annotation (unreviewed entries).

Member: acyl phosphate:glycerol-3-phosphate acyltransferase (EC 2.3.1.275). Genes: plsY (DI396_06720, A0A2V4ND00)
  an acyl phosphate + sn-glycerol 3-phosphate = a 1-acyl-sn-glycero-3-phosphate + phosphate [RHEA:34075]
Member: phosphate acyltransferase (EC 2.3.1.274). Genes: plsX (DI396_05320, A0A2V4N0N5)
  a fatty acyl-[ACP] + phosphate = an acyl phosphate + holo-[ACP] [RHEA:42292]

Pathway: phospholipid metabolism (lipid metabolism) in Litorivita pollutaquae.
